EMBL GEMs Streptomyces prasinopilosus NRRL B 2711: Galactose metabolism
Organism: Streptomyces prasinopilosus NRRL B 2711
4 reactions and 3 genes.
The model file names no subsystems; reactions are grouped by the subsystem or pathway that their identifiers have in BiGG, VMH, KEGG or MetaCyc, so a group may be only a fragment of its pathway.

1. Galactose 1 phosphate uridylyltransferase (GALT), EC 2.7.7.64
   Alpha-D-Galactose 1-phosphate + H+ + UTP ⇌ Diphosphate + UDPgalactose  (cytosol)
   Genes: WP_055696326.1

2. Raffinose galactohydrolase (RAFGH), EC 3.2.1.22
   H2O + Raffinose → D-Galactose + Sucrose  (cytosol)
   Genes: WP_055695209.1

3. Beta-glucuronidase (tryptophanyl) (GLCAASE3)
   H2O + Tryptophanyl-beta-D-glucuronide → D-Glucuronate + H+ + L-Tryptophan  (cytosol)
   Genes: WP_055694384.1

4. Glucuronosyltransferase (tryptophanyl) (GLCURT)
   L-Tryptophan + UDP-D-glucuronate ⇌ UDP + Tryptophanyl-beta-D-glucuronide  (cytosol)

Genes: WP_055696326.1, WP_055694384.1, WP_055695209.1